Acetyl-CoA biosynthesis in Aggregatibacter segnis ATCC 33393

Class: Metabolic intermediate biosynthesis. Proteins placed by automatic annotation (unreviewed entries).

Sub-pathway: acetyl-CoA from acetate
Step 1 of 2: acetate kinase (EC 2.7.2.1). Genes: ackA (HMPREF9064_0800, E6KXA6)
  acetate + ATP = acetyl phosphate + ADP [RHEA:11352]
Step 2 of 2: phosphate acetyltransferase (EC 2.3.1.8). Genes: pta (HMPREF9064_0799, E6KXA5)
  acetyl-CoA + phosphate = acetyl phosphate + CoA [RHEA:19521]
